L-phenylalanine biosynthesis in Aliikangiella coralliicola

Class: Amino-acid biosynthesis. Proteins placed by automatic annotation (unreviewed entries).

Other members. Genes: aroF (FLL46_16810, A0A545UBB3)
